Acetyl-CoA biosynthesis in Deinococcus marmoris

Class: Metabolic intermediate biosynthesis. Proteins placed by automatic annotation (unreviewed entries).

Sub-pathway: acetyl-CoA from acetate
Step 1 of 2: acetate kinase (EC 2.7.2.1). Genes: ackA (BOO71_0013204, A0A1U7NSQ5)
  acetate + ATP = acetyl phosphate + ADP [RHEA:11352]
Step 2 of 2: phosphate acetyltransferase (EC 2.3.1.8). Genes: BOO71_0013201 (A0A1U7NSR0)
  acetyl-CoA + phosphate = acetyl phosphate + CoA [RHEA:19521]
